# Protein homeostasis > ubiquitin-proteasome system > ubiquitin-fold protein conjugation > ubiquitin conjugation (ubiquitylation) > ubiquitin-ligase E3 activities > RING-domain E3 ligase activities > E3 ubiquitin ligase (SNIPER)

Organism: Tripterygium wilfordii
Source: MapMan bin assignment (PLAZA 5.0)

Genes assigned to this bin (1):
- TWI79G0903

Identifier: 19.2.2.1.4.3.9
Parent bin: Protein homeostasis > ubiquitin-proteasome system > ubiquitin-fold protein conjugation > ubiquitin conjugation (ubiquitylation) > ubiquitin-ligase E3 activities > RING-domain E3 ligase activities
